D-glycero-D-manno-heptose 7-phosphate biosynthesis in Helicobacter fennelliae MRY12-0050

Class: Carbohydrate biosynthesis. Proteins placed by automatic annotation (unreviewed entries).

Sub-pathway: D-glycero-alpha-D-manno-heptose 7-phosphate and D-glycero-beta-D-manno-heptose 7-phosphate from sedoheptulose 7-phosphate
Step 1 of 1: D-sedoheptulose-7-phosphate isomerase (EC 5.3.1.28). Genes: gmhA (HFN_0773, T1DWD8)
  2 D-sedoheptulose 7-phosphate = D-glycero-alpha-D-manno-heptose 7-phosphate + D-glycero-beta-D-manno-heptose 7-phosphate [RHEA:27489]
